Heme biosynthesis in Spiribacter salinus M19-40

Genome GCF_000319575.2 (Gammaproteobacteria); 11 of 14 orthologous groups present.

- GlnS, Glutamyl-tRNA synthetase (COG0008; EC 6.1.1.17): SPISAL_RS03305 (WP_016353051.1, 295 aa), SPISAL_RS05790 (WP_016353540.1, 472 aa), SPISAL_RS06480 (WP_016353678.1, 476 aa)
  tRNA(Glu) + L-glutamate + ATP = L-glutamyl-tRNA(Glu) + AMP + diphosphate
- HemA, Glutamyl-tRNA reductase (COG0373; EC 1.2.1.70): SPISAL_RS07185 (WP_016353815.1, 426 aa)
  (S)-4-amino-5-oxopentanoate + tRNA(Glu) + NADP(+) = L-glutamyl-tRNA(Glu) + NADPH + H(+)
- HemL, Glutamate-1-semialdehyde aminotransferase (COG0001; EC 5.4.3.8): SPISAL_RS07970 (WP_016353962.1, 427 aa)
  (S)-4-amino-5-oxopentanoate = 5-aminolevulinate
- HemB, Delta-aminolevulinic acid dehydratase (porphobilinogen synthase) (COG0113; EC 4.2.1.24): SPISAL_RS01340 (WP_016352674.1, 335 aa)
  2 5-aminolevulinate = porphobilinogen + 2 H2O + H(+)
- HemC, Porphobilinogen deaminase (COG0181; EC 2.5.1.61): SPISAL_RS00155 (WP_016352440.1, 307 aa)
  4 porphobilinogen + H2O = hydroxymethylbilane + 4 NH4(+)
- HemD, Uroporphyrinogen-III synthase (COG1587; EC 4.2.1.75): SPISAL_RS00160 (WP_016352441.1, 252 aa)
  hydroxymethylbilane = uroporphyrinogen III + H2O
- HemE, Uroporphyrinogen-III decarboxylase (COG0407; EC 4.1.1.37): SPISAL_RS01350 (WP_016352676.1, 355 aa)
  uroporphyrinogen III + 4 H(+) = coproporphyrinogen III + 4 CO2
- HemF, Coproporphyrinogen III oxidase, oxygen-dependent (COG0408; EC 1.3.3.3): SPISAL_RS00215 (WP_016352452.1, 301 aa)
  coproporphyrinogen III + O2 + 2 H(+) = protoporphyrinogen IX + 2 CO2 + 2 H2O
- HemN, Coproporphyrinogen III oxidase, SAM-dependent (COG0635; EC 1.3.98.3): SPISAL_RS01430 (WP_016352692.1, 389 aa), SPISAL_RS07895 (WP_016353947.1, 463 aa)
  coproporphyrinogen III + 2 S-adenosyl-L-methionine = protoporphyrinogen IX + 2 5'-deoxyadenosine + 2 L-methionine + 2 CO2
- HemJ, Protoporphyrinogen oxidase HemJ (COG1981; EC 1.3.99.-): SPISAL_RS07865 (WP_016353941.1, 142 aa)
- HemH, Protoheme ferro-lyase (ferrochelatase) (COG0276; EC 4.99.1.1): SPISAL_RS00780 (WP_041389359.1, 366 aa)
Not found in this genome: FldA (COG0716), HemY (COG1232), CysG2 (COG1648)
